MapMan bin: Protein homeostasis > ubiquitin-proteasome system > ubiquitin-fold protein conjugation > UFM conjugation
Species: Oryza sativa Kitaake
Database: MapMan bin assignment (PLAZA 5.0)
Identifier: 19.2.2.6
Parent bin: Protein homeostasis > ubiquitin-proteasome system > ubiquitin-fold protein conjugation
Child terms with annotated genes: Protein homeostasis > ubiquitin-proteasome system > ubiquitin-fold protein conjugation > UFM conjugation > ubiquitin-fold protein (UFM) (1); Protein homeostasis > ubiquitin-proteasome system > ubiquitin-fold protein conjugation > UFM conjugation > UFM-activating E1 protein (1); Protein homeostasis > ubiquitin-proteasome system > ubiquitin-fold protein conjugation > UFM conjugation > UFM-conjugation E2 protein (1); Protein homeostasis > ubiquitin-proteasome system > ubiquitin-fold protein conjugation > UFM conjugation > UFM-ligase E3 protein (1)

Protein homeostasis > ubiquitin-proteasome system > ubiquitin-fold protein conjugation > UFM conjugation > ubiquitin-fold protein (UFM) (1):
OsKitaake01g482100

Protein homeostasis > ubiquitin-proteasome system > ubiquitin-fold protein conjugation > UFM conjugation > UFM-activating E1 protein (1):
- OsKitaake02g181600

Protein homeostasis > ubiquitin-proteasome system > ubiquitin-fold protein conjugation > UFM conjugation > UFM-conjugation E2 protein (1):
OsKitaake10g050300

Protein homeostasis > ubiquitin-proteasome system > ubiquitin-fold protein conjugation > UFM conjugation > UFM-ligase E3 protein (1):
- OsKitaake05g013800
